NAD Metabolism in Acinetobacter kookii ANC 4667
Subsystem of EMBL GEMs Acinetobacter kookii ANC 4667, a genome-scale metabolic model of Acinetobacter kookii ANC 4667. It holds 4 reactions and 2 genes.
The model file names no subsystems; reactions are grouped by the subsystem or pathway that their identifiers have in BiGG, VMH, KEGG or MetaCyc, so a group may be only a fragment of its pathway.

- ATP + Deamino-NAD+ + L-Glutamine + H2O => AMP + L-Glutamate + H+ + NAD+ + Diphosphate in the cytosol. Nicotinate-mononucleotide adenylyltransferase (EC 6.3.5.1), encoded by WP_092819716.1.
- H2O + NMN => Phosphate + N Ribosylnicotinamide C11H15N2O5 in the cytosol. Nicotinamide ribonucleotide phosphohydrolase (EC 3.1.3.5), encoded by WP_092819984.1.
- ATP + Nicotinate D-ribonucleoside => ADP + H+ + Nicotinate D-ribonucleotide in the cytosol. Nicotinate D-ribonucleotide synthase (ATP) (EC 2.7.1.173), encoded by WP_092819984.1.
- H2O + Nicotinate D-ribonucleotide => Phosphate + Nicotinate D-ribonucleoside in the cytosol. 5'-nucleotidase (EC 3.1.3.5), no gene assigned.